CDP-diacylglycerol biosynthesis in Levilactobacillus bambusae

Class: Phospholipid metabolism. Proteins placed by automatic annotation (unreviewed entries).

Sub-pathway: CDP-diacylglycerol from sn-glycerol 3-phosphate
Step 3 of 3: phosphatidate cytidylyltransferase (EC 2.7.7.41). Genes: DCM90_00700 (A0A2V1N0G6)
  a 1,2-diacyl-sn-glycero-3-phosphate + CTP + H(+) = a CDP-1,2-diacyl-sn-glycerol + diphosphate [RHEA:16229]
